# Aminobenzoate degradation - Shewanella sediminis
KEGG pathway sse00627
Organism: Shewanella sediminis (Prokaryotes > Bacteria > other Gammaproteobacteria > Shewanella)
Genes are placed on KEGG's reference pathway by orthology. The organism may not use every step.
Class: Metabolism > Xenobiotics biodegradation and metabolism

Reactions
- Benzoyl phosphate => Benzoate. Benzoyl phosphate + H2O <=> Benzoate + Orthophosphate (R01421, EC 3.6.1.7). Catalysed by acylphosphatase: Ssed_2835.
- Phenol => 4-Hydroxybenzoate. 4-Hydroxybenzoate <=> Phenol + CO2 (R01238, EC 4.1.1.61). Catalysed by flavin prenyltransferase: Ssed_3911.
- Benzonitrile => Benzoate. Benzonitrile + 2 H2O <=> Benzoate + Ammonia (R05591, EC 3.5.5.1). Catalysed by nitrilase: Ssed_0525.
